Peptidyl-diphthamide biosynthesis in Sistotremastrum niveocremeum HHB9708

Class: Protein modification. Proteins placed by automatic annotation (unreviewed entries).

Member: 2-(3-amino-3-carboxypropyl)histidine synthase (EC 2.5.1.108). Genes: SISNIDRAFT_436374 (A0A164ZIN1)
  L-histidyl-[translation elongation factor 2] + S-adenosyl-L-methionine = 2-[(3S)-amino-3-carboxypropyl]-L-histidyl-[translation elongation factor 2] + S-methyl-5'-thioadenosine + H(+) [RHEA:36783]
Member: diphthine methyl ester synthase (EC 2.1.1.314). Genes: SISNIDRAFT_288046 (A0A164YG97)
  2-[(3S)-amino-3-carboxypropyl]-L-histidyl-[translation elongation factor 2] + 4 S-adenosyl-L-methionine = diphthine methyl ester-[translation elongation factor 2] + 4 S-adenosyl-L-homocysteine + 3 H(+) [RHEA:42652]
Member. Genes: SISNIDRAFT_408935 (A0A164WQT5)
  [3Fe-4S](1+)-[protein] + Fe(2+)-[Dph3] = [3Fe-4S](0)-[protein] + Fe(3+)-[Dph3] [RHEA:71235]
  2 [3Fe-4S](0)-[protein] + 2 Fe(2+)-[Dph3] + NADH = 2 [4Fe-4S](1+)-[protein] + 2 [Dph3] + NAD(+) + H(+) [RHEA:71239]
Other members. Genes: SISNIDRAFT_515276 (A0A165A947)
